Guanine degradation in Rhynchosporium agropyri

Class: Purine metabolism. Proteins placed by automatic annotation (unreviewed entries).

Sub-pathway: xanthine from guanine
Step 1 of 1: guanine deaminase (EC 3.5.4.3). Genes: RAG0_02507 (A0A1E1K1F6)
  guanine + H2O + H(+) = xanthine + NH4(+) [RHEA:14665]
